MapMan bin: DNA damage response > base excision repair (BER) > apurinic/apyrimidinic (AP) endonuclease activities > AP-endonuclease (APE1)
Species: Gossypium hirsutum
Database: MapMan bin assignment (PLAZA 5.0)
Identifier: 14.5.10.1
Parent bin: DNA damage response > base excision repair (BER) > apurinic/apyrimidinic (AP) endonuclease activities

Genes assigned to this bin (2):
- Gohir.A12G187500
- Gohir.D12G190500
